Organism: Endobacterium cereale. Proteins placed by automatic annotation (unreviewed entries).

Member: L-rhamnose mutarotase (EC 5.1.3.32). Genes: rhaM (GAO09_17275, A0A6A8ADH4)
  alpha-L-rhamnose = beta-L-rhamnose [RHEA:25584]

Pathway: L-rhamnose metabolism (carbohydrate metabolism) in Endobacterium cereale.
